Cysteine and methionine metabolism in Mesotoga infera
Subsystem of Mesotoga_infera (FreilichLab/Supplementary_methanogenesis), a genome-scale metabolic model of Mesotoga infera. It holds 13 reactions and 7 genes.
The model file names no subsystems; reactions are grouped by the subsystem or pathway that their identifiers have in BiGG, VMH, KEGG or MetaCyc, so a group may be only a fragment of its pathway.

1. O Succinyl L homoserine succinate lyase deaminating 2 oxobutanoate forming (rxn00740_c0), EC 2.5.1.48, 4.3.1.-
   O-Succinyl-L-homoserine + H2O -> H+ + Succinate + 2-Oxobutyrate + NH3  (cytosol_0)
   Genes: fig_6666666_929605_peg_1057

2. L methionine methanethiol lyase deaminating2 oxobutanoate forming (rxn00456_c0), EC 4.4.1.11
   2-Oxobutyrate + MTTL + NH3 -> L-Methionine + H2O  (cytosol_0)

3. ATP L methionine S adenosyltransferase (rxn00126_c0), EC 2.5.1.6
   L-Methionine + ATP + H2O -> PPi + Phosphate + S-Adenosyl-L-methionine  (cytosol_0)
   Genes: fig_6666666_929605_peg_2328

4. O acetyl L homoserine acetate lyase L homocysteine forming (rxn06078_c0)
   trdrd + O-Acetyl-L-homoserine + H2S2O3 -> Sulfite + Homocysteine + trdox + Acetate  (cytosol_0)
   Genes: fig_6666666_929605_peg_1158

5. O-Acetyl-L-homoserine succinate-lyase (adding cysteine) (rxn02302_c0), EC 2.5.1.48
   L-Cysteine + O-Acetyl-L-homoserine <-> H+ + Cystathionine + Acetate  (cytosol_0)
   Genes: fig_6666666_929605_peg_1057

6. S-Adenosylmethioninamine:putrescine 3-aminopropyltransferase (rxn01406_c0), EC 2.5.1.16
   S-Adenosylmethioninamine + Putrescine -> H+ + Spermidine + 5-Methylthioadenosine  (cytosol_0)
   Genes: fig_6666666_929605_peg_219

7. Methylthioadenosine methylthioribohydrolase (rxn01021_c0), EC 3.2.2.16, 3.2.2.9
   5-Methylthioadenosine + H2O <-> 5-Methylthio-D-ribose + Adenine  (cytosol_0)
   Genes: fig_6666666_929605_peg_2592

8. S-Adenosyl-L-homocysteine homocysteinylribohydrolase (rxn00143_c0), EC 3.2.2.9
   S-Adenosyl-homocysteine + H2O <-> Adenine + S-Ribosylhomocysteine  (cytosol_0)
   Genes: fig_6666666_929605_peg_2592

9. L Cysteine hydrogen sulfide lyase deaminating pyruvate forming (rxn00566_c0), EC 4.1.99.1, 4.4.1.1, 4.4.1.28
   L-Cysteine + H2O <-> H2S + Pyruvate + NH3  (cytosol_0)
   Genes: fig_6666666_929605_peg_952

10. O acetyl L homoserine hydrogen sulfide S 3 amino 3 carboxypropyltransferase (rxn00952_c0), EC 2.5.1.49, 4.2.99.10
   H2S + O-Acetyl-L-homoserine -> H+ + Homocysteine + Acetate  (cytosol_0)
   Genes: fig_6666666_929605_peg_1158

11. O4 succinyl L homoserine hydrogen sulfide S 3 amino 3 carboxypropyltransferase (rxn05957_c0), EC 2.5.1.-, 2.5.1.48
   H2S + O-Succinyl-L-homoserine -> H+ + Homocysteine + Succinate  (cytosol_0)
   Genes: fig_6666666_929605_peg_1158

12. rxn01905 (rxn01905_c0), EC 1.4.1.-
   3-Sulfinoalanine + NAD + H2O <-> NADH + H+ + 3-Sulfinopyruvate + NH3  (cytosol_0)
   Genes: fig_6666666_929605_peg_2286

13. Reaction Added from: gene association: original name:L-Serine hydro-lyase added from:Kosmotoga_SEED_model (rxn00426), EC 4.3.1.17
   L-Serine -> Dehydroalanine + H2O  (cytosol_0)

Genes: fig_6666666_929605_peg_1057, fig_6666666_929605_peg_1158, fig_6666666_929605_peg_219, fig_6666666_929605_peg_2328, fig_6666666_929605_peg_952, fig_6666666_929605_peg_2286, fig_6666666_929605_peg_2592